Organism: Mangrovibacterium diazotrophicum. Proteins placed by automatic annotation (unreviewed entries).

Sub-pathway: IMP from hypoxanthine
Step 1 of 1: hypoxanthine phosphoribosyltransferase (EC 2.4.2.8). Genes: BC643_4512 (A0A419VVN4)
  GMP + diphosphate = guanine + 5-phospho-alpha-D-ribose 1-diphosphate [RHEA:25424]
  IMP + diphosphate = hypoxanthine + 5-phospho-alpha-D-ribose 1-diphosphate [RHEA:17973]

Pathway: IMP biosynthesis via salvage pathway (purine metabolism) in Mangrovibacterium diazotrophicum.
